Protein translocation > mitochondrion > inner mitochondrion membrane TIM translocation system > component Tim17
Calamus simplicifolius, MapMan bin assignment (PLAZA 5.0)

Identifier: 23.2.3.4
Parent bin: Protein translocation > mitochondrion > inner mitochondrion membrane TIM translocation system

Genes assigned to this bin (2):
- CALSI_Maker00037716
- CALSI_Maker00043274
